Organism: Methanonatronarchaeum thermophilum. Proteins placed by automatic annotation (unreviewed entries).

Member: ribonucleoside-diphosphate reductase (EC 1.17.4.1). Genes: AMET1_0733 (A0A1Y3GCA2)
  a 2'-deoxyribonucleoside 5'-diphosphate + [thioredoxin]-disulfide + H2O = a ribonucleoside 5'-diphosphate + [thioredoxin]-dithiol [RHEA:23252]

Pathway: DNA replication (genetic information processing) in Methanonatronarchaeum thermophilum.
